Osmoregulated periplasmic glucan (OPG) biosynthesis in Pseudotabrizicola algicola

Class: Glycan metabolism. Proteins placed by automatic annotation (unreviewed entries).

Other members. Genes: G3572_13905 (A0A6B3RTM8)
